Purine nucleoside salvage in Flavobacterium aquatile LMG 4008 = ATCC 11947

Class: Purine metabolism. Proteins placed by automatic annotation (unreviewed entries).

Other members. Genes: LG45_08445 (A0A095SUG7)
